D-glucarate degradation in Pseudoponticoccus marisrubri

Class: Carbohydrate acid metabolism. Proteins placed by automatic annotation (unreviewed entries).

Sub-pathway: 2,5-dioxopentanoate from D-glucarate
Step 2 of 2: 5-dehydro-4-deoxyglucarate dehydratase (EC 4.2.1.41). Genes: AVJ23_07185 (A0A0W7WLR1)
  5-dehydro-4-deoxy-D-glucarate + H(+) = 2,5-dioxopentanoate + CO2 + H2O [RHEA:24608]
